Organism: Caloranaerobacter azorensis DSM 13643. Proteins placed by automatic annotation (unreviewed entries).

Sub-pathway: 2-hydroxy-3-oxobutyl phosphate from D-ribulose 5-phosphate
Step 1 of 1: 3,4-dihydroxy-2-butanone-4-phosphate synthase (EC 4.1.99.12); GTP cyclohydrolase II (EC 3.5.4.25). Genes: ribBA (SAMN02745135_00708, A0A1M5SRX9)
  D-ribulose 5-phosphate = (2S)-2-hydroxy-3-oxobutyl phosphate + formate + H(+) [RHEA:18457]
  GTP + 4 H2O = 2,5-diamino-6-hydroxy-4-(5-phosphoribosylamino)-pyrimidine + formate + 2 phosphate + 3 H(+) [RHEA:23704]

Sub-pathway: 5-amino-6-(D-ribitylamino)uracil from GTP
Step 2 of 4: diaminohydroxyphosphoribosylaminopyrimidine deaminase (EC 3.5.4.26); 5-amino-6-(5-phosphoribosylamino)uracil reductase (EC 1.1.1.193). Genes: SAMN02745135_00710 (A0A1M5SSG8)
  2,5-diamino-6-hydroxy-4-(5-phosphoribosylamino)-pyrimidine + H2O + H(+) = 5-amino-6-(5-phospho-D-ribosylamino)uracil + NH4(+) [RHEA:21868]
  5-amino-6-(5-phospho-D-ribitylamino)uracil + NADP(+) = 5-amino-6-(5-phospho-D-ribosylamino)uracil + NADPH + H(+) [RHEA:17845]

Sub-pathway: riboflavin from 2-hydroxy-3-oxobutyl phosphate and 5-amino-6-(D-ribitylamino)uracil
Step 1 of 2: 6,7-dimethyl-8-ribityllumazine synthase (EC 2.5.1.78). Genes: ribH (SAMN02745135_00707, A0A1M5SRP0)
  (2S)-2-hydroxy-3-oxobutyl phosphate + 5-amino-6-(D-ribitylamino)uracil = 6,7-dimethyl-8-(1-D-ribityl)lumazine + phosphate + 2 H2O + H(+) [RHEA:26152]

Pathway: riboflavin biosynthesis (cofactor biosynthesis) in Caloranaerobacter azorensis DSM 13643.
